Organism: Punica granatum
Source: MapMan bin assignment (PLAZA 5.0)

Genes assigned to this bin (1):
- PGR102G2430

MapMan bin: Vesicle trafficking > endocytic trafficking > ESCRT-mediated sorting > ESCRT-III complex > component VPS20
Identifier: 22.4.1.3.1
Parent bin: Vesicle trafficking > endocytic trafficking > ESCRT-mediated sorting > ESCRT-III complex
